L-leucine biosynthesis in Maribacter ulvicola

Class: Amino-acid biosynthesis. Proteins placed by automatic annotation (unreviewed entries).

Sub-pathway: L-leucine from 3-methyl-2-oxobutanoate
Step 2 of 4: 3-isopropylmalate dehydratase (EC 4.2.1.33). Genes: SAMN05421797_10968 (A0A1N6ZPC7), SAMN05421797_10969 (A0A1N6ZPQ9)
  (2R,3S)-3-isopropylmalate = (2S)-2-isopropylmalate [RHEA:32287]
Step 3 of 4: 3-isopropylmalate dehydrogenase (EC 1.1.1.85). Genes: SAMN05421797_102201 (A0A1N6U4V5), leuB (SAMN05421797_10966, A0A1N6ZP59)
  (2R,3S)-3-isopropylmalate + NAD(+) = 4-methyl-2-oxopentanoate + CO2 + NADH [RHEA:32271]
Step 4 of 4: branched-chain-amino-acid transaminase (EC 2.6.1.42). Genes: SAMN05421797_1011558 (A0A1N6S8P0)
  L-valine + 2-oxoglutarate = 3-methyl-2-oxobutanoate + L-glutamate [RHEA:24813]
  L-leucine + 2-oxoglutarate = 4-methyl-2-oxopentanoate + L-glutamate [RHEA:18321]
  L-isoleucine + 2-oxoglutarate = (S)-3-methyl-2-oxopentanoate + L-glutamate [RHEA:24801]
